Pathway: O-Antigen nucleotide sugar biosynthesis - Blautia wexlerae
KEGG pathway bwx00541
Organism: Blautia wexlerae (Prokaryotes > Bacteria > Clostridia > Blautia)
Projected from a reference pathway through KEGG orthologs, so not all of it need apply to this organism.
Class: Metabolism > Glycan biosynthesis and metabolism

dTDP-L-Rha biosynthesis, Glc-1P => dTDP-L-Rha (module M00793, complete in this genome)
(1) D-Glucose 1-phosphate => dTDP-glucose. dTTP + D-Glucose 1-phosphate <=> Diphosphate + dTDP-glucose (R02328, EC 2.7.7.24). Catalysed by glucose-1-phosphate thymidylyltransferase: rfbA (NQ550_06605).
(2) dTDP-glucose => dTDP-4-oxo-6-deoxy-D-glucose. dTDP-glucose <=> dTDP-4-oxo-6-deoxy-D-glucose + H2O (R06513, EC 4.2.1.46). Catalysed by dTDP-glucose 4,6-dehydratase: rfbB (NQ550_06600).
(3) dTDP-4-oxo-6-deoxy-D-glucose <=> dTDP-4-dehydro-beta-L-rhamnose (R06514, EC 5.1.3.13). Catalysed by dTDP-4-dehydrorhamnose 3,5-epimerase: rfbC (NQ550_02765).
(4) dTDP-4-dehydro-beta-L-rhamnose => dTDP-L-rhamnose. dTDP-L-rhamnose + NADP+ <=> dTDP-4-dehydro-beta-L-rhamnose + NADPH + H+ (R02777, EC 1.1.1.133). Catalysed by dTDP-4-dehydrorhamnose reductase: rfbD (NQ550_06595).

Further reactions
* dTDP-4-oxo-6-deoxy-D-glucose => dTDP-4-amino-4,6-dideoxy-D-galactose. dTDP-4-amino-4,6-dideoxy-D-galactose + 2-Oxoglutarate <=> dTDP-4-oxo-6-deoxy-D-glucose + L-Glutamate (R04438, EC 2.6.1.59). Catalysed by dTDP-4-amino-4,6-dideoxygalactose transaminase: rffA (NQ550_02755).
* N-Acetylneuraminate => N-Acetyl-D-mannosamine. N-Acetylneuraminate <=> N-Acetyl-D-mannosamine + Pyruvate (R01811, EC 4.1.3.3). Catalysed by N-acetylneuraminate lyase: NQ550_01105.

Modules complete in this genome
* dTDP-L-Rha biosynthesis, Glc-1P => dTDP-L-Rha (M00793)
